umbelliferone biosynthesis

Organism: Daucus carota subsp. Sativus
Source: CarrotCyc enzyme list, placed on PMN pathways by enzyme name (computationally predicted pathway/genome database)

Identifier: PWY-6982
Pathway class: Coumarins Biosynthesis
Linked pathways: 4-coumarate -> phenylpropanoid biosynthesis, initial reactions
Evidence in the reference record: computational

Summary (from the reference record of this pathway):
Umbelliferone is a coumarin found in all higher plants and an important intermediate in the synthesis of more complex derivatives, such as poly-hydroxylated/methoxylated/prenylated coumarins, furanocoumarins and pyranocoumarins. Early tracer experiments performed with Anthoxanthum nitens (vanilla grass) and Melilotus officinalis [PMID 13805037] and with Lavandula angustifolia (lavender) [PMID 13873722] showed that cinnamate is incorporated into coumarin and 7-hydroxycoumarins and that para-hydroxylation was a prerequisite for ortho-hydroxylation. These observations lead to proposing that umbelliferone is formed after the ortho-hydroxylation of 4-coumarate that leads to synthesis of 2,4-dihydroxycinnamate, and that the latter is subsequently transformed into umbelliferone by the spontaneous closure of the lactone ring, which occurs under acidic or neutral conditions (reviewed in ). 4-coumaroyl 2'-hydroxylase, a 2-oxoglutarate-dependent dioxygenase enzyme that catalyzes this hydroxylation, was identified much later from the common rue, Ruta graveolens [PMID 22168819]. The purified enzyme could not accept 4-coumarate, but catalyzed the hydroxylation of the activated form 4-coumaroyl-CoA, producing 2,4-dihydroxycinnamate which undergoes spontaneous lactonization to form umbelliferone. The same enzyme can also hydroxylate 6'-hydroxyferuloyl-CoA, forming 6'-hydroxyferuloyl-CoA that lactonizes spontaneously to form scopoletin [PMID 22168819] (see scopoletin biosynthesis). and

Reactions in order:
1. 4-coumarate + coenzyme A + ATP => (E)-4-coumaroyl-CoA + AMP + diphosphate (EC 6.2.1.12; 4-COUMARATE--COA-LIGASE-RXN)
   enzyme: 4-coumarate--CoA ligase, encoded by DCAR_016703, DCAR_006109, DCAR_014140, DCAR_002953, DCAR_025617, DCAR_021385, DCAR_017704, DCAR_022233
2. (E)-4-coumaroyl-CoA + 2-oxoglutarate + dioxygen => 2,4-dihydroxycinnamoyl-CoA + succinate + CO2 (EC 1.14.11; RXN-12963)
   enzyme: 4-coumaroyl 2-hydroxylase, encoded by DCAR_027837, DCAR_021807, DCAR_021808, DCAR_027846, DCAR_027839, DCAR_021806
3. 2,4-dihydroxycinnamoyl-CoA => umbelliferone + coenzyme A (RXN-12965; spontaneous)

Genes (14): DCAR_016703, DCAR_006109, DCAR_014140, DCAR_002953, DCAR_025617, DCAR_021385, DCAR_017704, DCAR_022233, DCAR_027837, DCAR_021807, DCAR_021808, DCAR_027846, DCAR_027839, DCAR_021806
